Galactose metabolism in Campylobacter fetus subsp venerealis NCTC 10354
Subsystem of AGORA2 Campylobacter fetus subsp venerealis NCTC 10354, a genome-scale metabolic model of Campylobacter fetus subsp venerealis NCTC 10354, version 2.01. It holds 3 reactions and 6 genes.

1. 2-dehydro-3-deoxy-6-phosphogalactonate aldolase, EC 4.1.2.21
   2-Dehydro-3-deoxy-D-galactonate 6-phosphate ⇌ Glyceraldehyde 3-phosphate + Pyruvate  (cytosol)
   Genes: CFV354_RS01510 or GZ985_RS01210
   MetaNetX MNXR55208

2. UTP-Glucose-1-Phosphate Uridylyltransferase, EC 2.7.7.9
   D-Glucose 1-phosphate + H+ + UTP ⇌ Diphosphate + UDPglucose  (cytosol)
   Genes: CFV354_RS00705 or WP_002848061.1
   MetaNetX MNXR69105

3. UDPglucose 4-Epimerase, EC 5.1.3.2
   UDPglucose ⇌ UDP-D-galactose(2-)  (cytosol)
   Genes: CFV354_RS07330 or galE
   KEGG R00291; MetaNetX MNXR105057